Organism: Rhodococcus spelaei. Proteins placed by automatic annotation (unreviewed entries).

Member: molybdopterin molybdotransferase (EC 2.10.1.1). Genes: FK531_19780 (A0A541B1D0), FK531_06995 (A0A541BLS1), FK531_05090 (A0A541BNZ2)
  adenylyl-molybdopterin + molybdate = Mo-molybdopterin + AMP + H(+) [RHEA:35047]
Member: GTP 3',8-cyclase (EC 4.1.99.22). Genes: moaA (FK531_07000, A0A541BLU1)
  GTP + AH2 + S-adenosyl-L-methionine = (8S)-3',8-cyclo-7,8-dihydroguanosine 5'-triphosphate + 5'-deoxyadenosine + L-methionine + A + H(+) [RHEA:49576]
Member: cyclic pyranopterin monophosphate synthase (EC 4.6.1.17). Genes: moaC (FK531_06990, A0A541BMY7)
  (8S)-3',8-cyclo-7,8-dihydroguanosine 5'-triphosphate = cyclic pyranopterin phosphate + diphosphate [RHEA:49580]

Pathway: molybdopterin biosynthesis (cofactor biosynthesis) in Rhodococcus spelaei.
